One subsystem of Prubens (Penicillium-GEMs), a genome-scale metabolic model of Penicillium rubens: 4 reactions.
The model file names no subsystems; reactions are grouped by the subsystem or pathway that their identifiers have in BiGG, VMH, KEGG or MetaCyc, so a group may be only a fragment of its pathway.

reaction | equation | compartment | EC | gene rule | PMID
no name ENZRXN-24325 | geranylfarnesyl diphosphate -> diphosphate + stellata-2,6,19-triene | CCO-CYTOSOL | - | unknown gene | -
no name ENZRXN-24326 | NADPH + stellata-2,6,19-triene + oxygen + H+ -> H2O + NADP+ + stellatic alcohol | CCO-CYTOSOL | - | unknown gene | -
no name ENZRXN-24327 | H+ + oxygen + stellatic alcohol + NADPH -> stellatic aldehyde + NADP+ + 2 H2O | CCO-CYTOSOL | - | unknown gene | -
no name ENZRXN-24328 | H+ + oxygen + stellatic aldehyde + NADPH -> H+ + stellatate + H2O + NADP+ | CCO-CYTOSOL | - | unknown gene | -

Subsystem: stellatic acid biosynthesis